EMBL GEMs Xanthomonas translucens pv undulosa Xtu 4699: Transport, extracellular
Organism: Xanthomonas translucens pv undulosa Xtu 4699
43 reactions and 26 genes.
The model file names no subsystems; reactions are grouped by the subsystem or pathway that their identifiers have in BiGG, VMH, KEGG or MetaCyc, so a group may be only a fragment of its pathway.

1. 4 aminobutyrate reversible transport in via proton symport
   4-Aminobutanoate [extracellular space] + H+ [extracellular space] <=> 4-Aminobutanoate [cytosol] + H+ [cytosol]
   Genes: WP_038237325.1

2. Acetaldehyde reversible transport
   Acetaldehyde [extracellular space] <=> Acetaldehyde [cytosol]
   Genes: none (spontaneous)

3. 2 oxoglutarate reversible transport via symport
   2-Oxoglutarate [extracellular space] + H+ [extracellular space] <=> 2-Oxoglutarate [cytosol] + H+ [cytosol]
   Genes: WP_047324386.1

4. L alanine reversible transport via proton symport
   L-Alanine [extracellular space] + H+ [extracellular space] <=> L-Alanine [cytosol] + H+ [cytosol]
   Genes: WP_003465786.1 or WP_080964808.1

5. L arganine reversible transport via proton symport
   L-Arginine [extracellular space] + H+ [extracellular space] => L-Arginine [cytosol] + H+ [cytosol]
   Genes: WP_003472055.1 or WP_003472057.1

6. ARGtiDF
   L-Arginine [extracellular space] <=> L-Arginine [cytosol]
   Genes: WP_047324371.1

7. Aspartate transport via proton symport (2 H)
   L-Aspartate [extracellular space] + 2 H+ [extracellular space] => L-Aspartate [cytosol] + 2 H+ [cytosol]
   Genes: WP_003477534.1

8. Benzoate transport (diffusion)
   Benzoate [extracellular space] <=> Benzoate [cytosol]
   Genes: none (spontaneous)

9. Choline transport via proton symport
   Choline [extracellular space] + H+ [extracellular space] <=> Choline [cytosol] + H+ [cytosol]

10. CO2 transporter via diffusion
   CO2 [extracellular space] <=> CO2 [cytosol]
   Genes: none (spontaneous)

11. Deoxyadenosine transport in via proton symport
   Deoxyadenosine [extracellular space] + H+ [extracellular space] => Deoxyadenosine [cytosol] + H+ [cytosol]
   Genes: WP_047324558.1

12. Deoxycytidine transport in via proton symport
   Deoxycytidine [extracellular space] + H+ [extracellular space] => Deoxycytidine [cytosol] + H+ [cytosol]
   Genes: WP_047324558.1

13. D lactate transport via proton symport
   H+ [extracellular space] + D-Lactate [extracellular space] <=> H+ [cytosol] + D-Lactate [cytosol]

14. Deoxyuridine transport in via proton symport
   Deoxyuridine [extracellular space] + H+ [extracellular space] => Deoxyuridine [cytosol] + H+ [cytosol]
   Genes: WP_047324558.1

15. Ethanolamine transport via diffusion  extracellular
   Ethanolamine [extracellular space] <=> Ethanolamine [cytosol]

16. L-fucose transport via proton symport
   L-Fucose [extracellular space] + H+ [extracellular space] <=> L-Fucose [cytosol] + H+ [cytosol]
   Genes: WP_047325419.1

17. Fumarate transport via proton symport (2 H)
   Fumarate [extracellular space] + 2 H+ [extracellular space] => Fumarate [cytosol] + 2 H+ [cytosol]
   Genes: WP_003477534.1

18. D-glucose transport in via proton symport
   D-Glucose [extracellular space] + H+ [extracellular space] => D-Glucose [cytosol] + H+ [cytosol]
   Genes: WP_003466919.1

19. Glycerol transport via channel
   Glycerol [cytosol] <=> Glycerol [extracellular space]
   Genes: WP_004426267.1

20. Glycine reversible transport via proton symport
   Glycine [extracellular space] + H+ [extracellular space] <=> Glycine [cytosol] + H+ [cytosol]
   Genes: WP_003465786.1

21. H2O transport via diffusion
   H2O [extracellular space] <=> H2O [cytosol]
   Genes: none (spontaneous)

22. H2St
   Hydrogen sulfide [extracellular space] <=> Hydrogen sulfide [cytosol]
   Genes: none (spontaneous)

23. Lactose transport via proton symport
   H+ [extracellular space] + Lactose [extracellular space] <=> H+ [cytosol] + Lactose [cytosol]

24. L lactate reversible transport via proton symport
   H+ [extracellular space] + L-Lactate [extracellular space] <=> H+ [cytosol] + L-Lactate [cytosol]
   Genes: WP_047325448.1

25. LYStiDF
   L-Lysine [extracellular space] <=> L-Lysine [cytosol]
   Genes: WP_047324371.1

26. Malate transport via proton symport (2 H)
   2 H+ [extracellular space] + L-Malate [extracellular space] => 2 H+ [cytosol] + L-Malate [cytosol]
   Genes: WP_003477534.1

27. Maltotetraose transport via ABC system, EC 3.6.3
   ATP [cytosol] + H2O [cytosol] + Maltotetraose [extracellular space] => ADP [cytosol] + H+ [cytosol] + Maltotetraose [cytosol] + Phosphate [cytosol]

28. Sodium proton antiporter  HNA is 11
   Sodium [cytosol] + H+ [extracellular space] => H+ [cytosol] + Sodium [extracellular space]
   Genes: WP_003465687.1 or WP_003476397.1 or WP_003476399.1 or WP_003476401.1 or WP_004426328.1 or WP_047325393.1 or WP_047325394.1

29. Ammonia reversible transport
   Ammonium [extracellular space] <=> Ammonium [cytosol]
   Genes: WP_038238698.1 (can also be spontaneous)

30. Nmntp
   H+ [extracellular space] + NMN [extracellular space] => H+ [cytosol] + NMN [cytosol]

31. O2 transport  diffusion
   O2 [extracellular space] <=> O2 [cytosol]
   Genes: none (spontaneous)

32. Phosphate reversible transport via symport
   H+ [extracellular space] + Phosphate [extracellular space] <=> H+ [cytosol] + Phosphate [cytosol]
   Genes: WP_003471295.1

33. L proline reversible transport via proton symport
   H+ [extracellular space] + L-Proline [extracellular space] <=> H+ [cytosol] + L-Proline [cytosol]
   Genes: WP_003466988.1

34. Pyridoxine transport via diffusion
   Pyridoxine [extracellular space] <=> Pyridoxine [cytosol]

35. Pyruvate transport in via proton symport
   H+ [extracellular space] + Pyruvate [extracellular space] <=> H+ [cytosol] + Pyruvate [cytosol]
   Genes: WP_047325448.1

36. SO4t4 2
   2 Sodium [extracellular space] + Sulfate [extracellular space] => 2 Sodium [cytosol] + Sulfate [cytosol]
   Genes: WP_003466450.1

37. Spermidine transport out via proton antiport
   Spermidine [cytosol] + H+ [extracellular space] => H+ [cytosol] + Spermidine [extracellular space]
   Genes: WP_003476928.1

38. Succinate transport via proton symport (2 H)
   2 H+ [extracellular space] + Succinate [extracellular space] => 2 H+ [cytosol] + Succinate [cytosol]
   Genes: WP_003477534.1

39. Urea transport via facilitate diffusion
   Urea [extracellular space] <=> Urea [cytosol]

40. Uridine transport in via proton symport
   H+ [extracellular space] + Uridine [extracellular space] => H+ [cytosol] + Uridine [cytosol]
   Genes: WP_047324558.1

41. Xanthine reversible transport
   Xanthine [extracellular space] <=> Xanthine [cytosol]

42. Ornithine transport via diffusion
   Ornithine [extracellular space] <=> Ornithine [cytosol]
   Genes: WP_047324371.1

43. Putrescine/ornithine antiporter
   Ornithine [cytosol] + Putrescine [extracellular space] <=> Putrescine [cytosol] + Ornithine [extracellular space]
   Genes: WP_047325356.1